Pathway: Glycine, serine and threonine metabolism - Microbacterium elymi
KEGG pathway mely00260
Organism: Microbacterium elymi (Prokaryotes > Bacteria > Actinomycetota > Microbacterium)
Derived from the reference map by orthology, which does not show that the pathway is active here.
Only part of this genome's gene assignments is listed here.
Class: Metabolism > Amino acid metabolism

[Reactions]
L-2,4-Diaminobutanoate => N(gamma)-Acetyldiaminobutyrate. L-2,4-Diaminobutanoate + Acetyl-CoA <=> N(gamma)-Acetyldiaminobutyrate + CoA (R06978, EC 2.3.1.178). Catalysed by L-2,4-diaminobutyric acid acetyltransferase: ectA (L2X98_18385).
N(gamma)-Acetyldiaminobutyrate => Ectoine. N(gamma)-Acetyldiaminobutyrate <=> H2O + Ectoine (R06979, EC 4.2.1.108). Catalysed by L-ectoine synthase: L2X98_18375.
L-Aspartate 4-semialdehyde <=> L-Homoserine. L-Homoserine + NAD+ <=> L-Aspartate 4-semialdehyde + NADH + H+ (R01773, EC 1.1.1.3). Catalysed by homoserine dehydrogenase: L2X98_20580.
L-Aspartate 4-semialdehyde <=> L-Homoserine. L-Homoserine + NADP+ <=> L-Aspartate 4-semialdehyde + NADPH + H+ (R01775, EC 1.1.1.3). Catalysed by homoserine dehydrogenase: L2X98_20580.
Sarcosine => Glycine. Sarcosine + H2O + Oxygen <=> Glycine + Formaldehyde + Hydrogen peroxide (R00610, EC 1.5.3.1). Catalysed by sarcosine oxidase: solA (L2X98_24815).
Glycine <=> L-Serine. 5,10-Methylenetetrahydrofolate + Glycine + H2O <=> Tetrahydrofolate + L-Serine (R00945, EC 2.1.2.1). Catalysed by glycine hydroxymethyltransferase: L2X98_19540.
O-Phospho-L-serine => L-Serine. O-Phospho-L-serine + H2O <=> L-Serine + Orthophosphate (R00582, EC 3.1.3.3). Catalysed by phosphoserine phosphatase: L2X98_14920.
Dihydrolipoylprotein => Lipoylprotein. Dihydrolipoylprotein + NAD+ <=> Lipoylprotein + NADH + H+ (R03815, EC 1.8.1.4). Catalysed by dihydrolipoyl dehydrogenase: lpdA (L2X98_16355).
L-2,4-Diaminobutanoate => 1,3-Diaminopropane. L-2,4-Diaminobutanoate <=> 1,3-Diaminopropane + CO2 (R07650, EC 4.1.1.86). Catalysed by L-2,4-diaminobutyrate decarboxylase: L2X98_29685.
L-Serine => L-Tryptophan. L-Serine + Indoleglycerol phosphate <=> L-Tryptophan + D-Glyceraldehyde 3-phosphate + H2O (R02722, EC 4.2.1.20). Catalysed by tryptophan synthase alpha chain: trpA (L2X98_14350).
D-Glycerate => 2-Phospho-D-glycerate. D-Glycerate + ATP <=> 2-Phospho-D-glycerate + ADP (R08572, EC 2.7.1.165). Catalysed by glycerate 2-kinase: L2X98_29305.
2-Phospho-D-glycerate <=> 3-Phospho-D-glycerate (R01518, EC 5.4.2.11). Catalysed by 2,3-bisphosphoglycerate-dependent phosphoglycerate mutase: L2X98_34180.

[Other genes on the map]
gcvH (L2X98_10850): glycine cleavage system H protein [K02437]
